Organism: Litorivicinus lipolyticus. Proteins placed by automatic annotation (unreviewed entries).

Sub-pathway: pyridoxine 5'-phosphate from D-erythrose 4-phosphate
Step 2 of 5: 4-phosphoerythronate dehydrogenase (EC 1.1.1.290). Genes: pdxB (GH975_08930, A0A5Q2QC53)
  4-phospho-D-erythronate + NAD(+) = (R)-3-hydroxy-2-oxo-4-phosphooxybutanoate + NADH + H(+) [RHEA:18829]
Step 3 of 5: phosphoserine transaminase (EC 2.6.1.52). Genes: serC (GH975_05475, A0A5Q2QAK4)
  O-phospho-L-serine + 2-oxoglutarate = 3-phosphooxypyruvate + L-glutamate [RHEA:14329]
  4-(phosphooxy)-L-threonine + 2-oxoglutarate = (R)-3-hydroxy-2-oxo-4-phosphooxybutanoate + L-glutamate [RHEA:16573]
Step 5 of 5: pyridoxine 5'-phosphate synthase (EC 2.6.99.2). Genes: pdxJ (GH975_09160, A0A5Q2Q946)
  3-amino-2-oxopropyl phosphate + 1-deoxy-D-xylulose 5-phosphate = pyridoxine 5'-phosphate + phosphate + 2 H2O + H(+) [RHEA:15265]

Pathway: pyridoxine 5'-phosphate biosynthesis (cofactor biosynthesis) in Litorivicinus lipolyticus.
